Virion - Adenovirus - Orcinus orca (killer whale)
KEGG pathway oor03267
Organism: Orcinus orca (killer whale) (Eukaryotes > Animals > Mammals > Artiodactyla)
Derived from the reference map by orthology, which does not show that the pathway is active here.
Class: Genetic Information Processing > Information processing in viruses

Genes
- CD46 (101289924): membrane cofactor protein isoform X3 [K04007]
- 117197676: membrane cofactor protein-like isoform X1 [K04007]
- CD80 (101280678): T-lymphocyte activation antigen CD80 isoform X1 [K05412]
- CD86 (101289099): T-lymphocyte activation antigen CD86 isoform X5 [K05413]
- CXADR (101288027): coxsackievirus and adenovirus receptor [K06788]
